A KEGG organism pathway
Organism: Leptodesmis sichuanensis (Prokaryotes > Bacteria > Cyanobacteriota > Leptodesmis)
The steps and any description are KEGG's general ones. This genome's genes are matched to them by orthology.

Genes:
* KIK02_10395: 16S ribosomal RNA [K01977]
* KIK02_20415: 16S ribosomal RNA [K01977]
* KIK02_10410: 23S ribosomal RNA [K01980]
* KIK02_20430: 23S ribosomal RNA [K01980]
* rrf (KIK02_10415): 5S ribosomal RNA [K01985]
* rrf (KIK02_20435): 5S ribosomal RNA [K01985]
* KIK02_01990: S1 RNA-binding domain-containing protein [K02945]
* KIK02_14190: 30S ribosomal protein S1 [K02945]
* rpsB (KIK02_16415): 30S ribosomal protein S2 [K02967]
* rpsC (KIK02_00710): 30S ribosomal protein S3 [K02982]
* rpsD (KIK02_04280): 30S ribosomal protein S4 [K02986]
* rpsE (KIK02_00760): 30S ribosomal protein S5 [K02988]
* KIK02_10085: 30S ribosomal protein S6 [K02990]
* rpsG (KIK02_11150): 30S ribosomal protein S7 [K02992]
* rpsH (KIK02_00745): 30S ribosomal protein S8 [K02994]
* rpsI (KIK02_00820): 30S ribosomal protein S9 [K02996]
* rpsJ (KIK02_11165): 30S ribosomal protein S10 [K02946]
* rpsK (KIK02_00795): 30S ribosomal protein S11 [K02948]
* rpsL (KIK02_11145): 30S ribosomal protein S12 [K02950]
* rpsM (KIK02_00790): 30S ribosomal protein S13 [K02952]
* rpsN (KIK02_08250): 30S ribosomal protein S14 [K02954]
* rpsO (KIK02_06240): 30S ribosomal protein S15 [K02956]
* rpsP (KIK02_06565): 30S ribosomal protein S16 [K02959]
* rpsQ (KIK02_00725): 30S ribosomal protein S17 [K02961]
* rpsR (KIK02_15575): 30S ribosomal protein S18 [K02963]
* rpsS (KIK02_00700): 30S ribosomal protein S19 [K02965]
* rpsT (KIK02_02095): 30S ribosomal protein S20 [K02968]
* rpsU (KIK02_06975): 30S ribosomal protein S21 [K02970]
* rpsU (KIK02_07265): 30S ribosomal protein S21 [K02970]
* rpsU (KIK02_07375): 30S ribosomal protein S21 [K02970]
* rpsU (KIK02_18860): 30S ribosomal protein S21 [K02970]
* KIK02_06770: 30S ribosomal protein PSRP-3 [K19032]
* rplA (KIK02_13300): 50S ribosomal protein L1 [K02863]
* rplB (KIK02_00695): 50S ribosomal protein L2 [K02886]
* rplC (KIK02_00680): 50S ribosomal protein L3 [K02906]
* rplD (KIK02_00685): 50S ribosomal protein L4 [K02926]
* rplE (KIK02_00740): 50S ribosomal protein L5 [K02931]
* rplF (KIK02_00750): 50S ribosomal protein L6 [K02933]
* rplI (KIK02_00555): 50S ribosomal protein L9 [K02939]
* rplJ (KIK02_13305): 50S ribosomal protein L10 [K02864]
* rplK (KIK02_13295): 50S ribosomal protein L11 [K02867]
* rplL (KIK02_13310): 50S ribosomal protein L7/L12 [K02935]
* rplM (KIK02_00815): 50S ribosomal protein L13 [K02871]
* rplN (KIK02_00730): 50S ribosomal protein L14 [K02874]
* rplO (KIK02_00765): 50S ribosomal protein L15 [K02876]
* rplP (KIK02_00715): 50S ribosomal protein L16 [K02878]
* rplQ (KIK02_00805): 50S ribosomal protein L17 [K02879]
* rplR (KIK02_00755): 50S ribosomal protein L18 [K02881]
* rplS (KIK02_22125): 50S ribosomal protein L19 [K02884]
* rplT (KIK02_08040): 50S ribosomal protein L20 [K02887]
* rplU (KIK02_12745): 50S ribosomal protein L21 [K02888]
* rplV (KIK02_00705): 50S ribosomal protein L22 [K02890]
* KIK02_00690: 50S ribosomal protein L23 [K02892]
* rplX (KIK02_00735): 50S ribosomal protein L24 [K02895]
* KIK02_07680: 50S ribosomal protein L25/general stress protein Ctc [K02897]
* rpmA (KIK02_12740): 50S ribosomal protein L27 [K02899]
* rpmB (KIK02_04005): 50S ribosomal protein L28 [K02902]
* rpmC (KIK02_00720): 50S ribosomal protein L29 [K02904]
* rpmE (KIK02_00825): 50S ribosomal protein L31 [K02909]
* KIK02_00380: 50S ribosomal protein L32 [K02911]
* rpmG (KIK02_15580): 50S ribosomal protein L33 [K02913]
* rpmH (KIK02_10615): 50S ribosomal protein L34 [K02914]
* rpmI (KIK02_08045): 50S ribosomal protein L35 [K02916]
* rpmJ (KIK02_00785): 50S ribosomal protein L36 [K02919]

Name of this pathway: Ribosome - Leptodesmis sichuanensis
KEGG pathway lsc03010
Class: Genetic Information Processing > Translation
